Corynebacterium-Pseudopelargi (paromita98/RECONSTRUCTION-OF-GENOME-SCALE-METABOLIC-MODEL): 4-hydroxyacetophenone degradation
Organism: Corynebacterium pseudopelargi
4 reactions and 6 genes.

- H2O + NAD + 4-Hydroxymuconic semialdehyde -> 2 H+ + NADH + Maleylacetate in the cytosol. 4-Hydroxymuconic-semialdehyde:NAD+ oxidoreductase (EC 1.2.1.61), encoded by NZ_CP033898_1_149872_148388 or NZ_CP033898_1_1668525_1667101 or NZ_CP033898_1_1733882_1732407 or NZ_CP033898_1_1740723_1742174 or NZ_CP033898_1_743720_742254.
- H+ + NADH + Maleylacetate -> NAD + 3-Oxoadipate in the cytosol. 3-oxoadipate:NAD+ oxidoreductase (EC 1.3.1.32), encoded by NZ_CP033898_1_149872_148388 or NZ_CP033898_1_1668525_1667101 or NZ_CP033898_1_1733882_1732407 or NZ_CP033898_1_1740717_1742171 or NZ_CP033898_1_743720_742254.
- H+ + NADPH + Maleylacetate -> NADP + 3-Oxoadipate in the cytosol. 3-oxoadipate:NADP+ oxidoreductase (EC 1.3.1.32), encoded by NZ_CP033898_1_149872_148388 or NZ_CP033898_1_1668525_1667101 or NZ_CP033898_1_1733882_1732407 or NZ_CP033898_1_1740717_1742171 or NZ_CP033898_1_743720_742254.
- H+ + NADH + 5-Methylmaleylacetate -> NAD + 2-Methyl-3-oxoadipate in the cytosol. maleylacetate reductase (EC 1.3.1.32), encoded by NZ_CP033898_1_149872_148388 or NZ_CP033898_1_1668525_1667101 or NZ_CP033898_1_1733882_1732407 or NZ_CP033898_1_1740717_1742171 or NZ_CP033898_1_743720_742254.